MapMan bin: Protein modification > phosphorylation > TKL protein kinase superfamily > protein kinase (L-lectin)
Species: Dioscorea dumetorum
Database: MapMan bin assignment (PLAZA 5.0)
Identifier: 18.4.1.19
Parent bin: Protein modification > phosphorylation > TKL protein kinase superfamily

Genes assigned to this bin (44):
- DDU577G0004
- DDU801G0415
- DDU739G0563
- DDU801G0215
- DDU550G0053
- DDU659G0025
- DDU565G0061
- DDU171G0041
- DDU783G0012
- DDU801G0493
- DDU801G0252
- DDU784G0021
- DDU775G0309
- DDU743G0044
- DDU222G0023
- DDU801G0080
- DDU888G0024
- DDU613G0613
- DDU188G0023
- DDU784G0018
- DDU565G0295
- DDU252G0043
- DDU801G0490
- DDU801G0331
- DDU256G0097
- DDU801G0263
- DDU801G0156
- DDU599G0006
- DDU783G0020
- DDU801G0192
- DDU784G0024
- DDU550G0553
- DDU784G0016
- DDU784G0014
- DDU550G0336
- DDU783G0018
- DDU693G0144
- DDU783G0023
- DDU784G0001
- DDU450G0001
- DDU784G0031
- DDU059G0212
- DDU169G0007
- DDU059G0272
